Organism: Oryza sativa Indica Group

Inferred computationally, by protein orthology, from the curated rice pathway; names of forms and residue numbers follow that pathway's proteins.

Steps in order:

(1) GA53+O2+alpha-ketoglutarate->GA44+CO2+succinate
Inputs: GA53 + O2 + 2OG
Outputs: GA44 + CO2 + SUCCA
Location: cytosol
Catalysed by: gibberellin 20-oxidase, gibberellin 2-beta-dioxygenase activity (EC 1.14.11.13)
Where:
  GA53 = gibberellin A53
  2OG = 2-oxoglutarate(2-)
  GA44 = gibberellin A44
  SUCCA = succinate(2-)
  gibberellin 20-oxidase = any of BGIOSGA025001, BGIOSGA002924
Next: step 2

(2) GA44+alpha-ketoglutarate+O2->GA19+succinate+CO2
Inputs: GA44 + O2 + 2OG
Outputs: GA19 + CO2 + SUCCA
Location: cytosol
Catalysed by: gibberellin 20-oxidase, gibberellin 2-beta-dioxygenase activity (EC 1.14.11.13)
Where:
  GA19 = gibberellin A19
Next: step 4, step 3

(3) GA19+O2+alpha-ketoglutarate->GA20+CO2+succinate
Inputs: GA19 + O2 + 2OG
Outputs: GA20 + CO2 + SUCCA
Location: cytosol
Where:
  GA20 = gibberellin A20

(4) GA19+O2+alpha-ketoglutarate->GA17+succinate+CO2
Inputs: GA19 + O2 + 2OG
Outputs: GA17 + CO2 + SUCCA
Location: cytosol
Catalysed by: gibberellin 20-oxidase, gibberellin 2-beta-dioxygenase activity (EC 1.14.11.13)
Where:
  GA17 = gibberellin A17

Members (2): BGIOSGA002924, BGIOSGA025001

These steps make up the pathway: Gibberellin biosynthesis III (early C-13 hydroxylation)
Plant Reactome R-OSI-1119294; GO: gibberellin biosynthetic process (GO:0009686)

Part of: Hormone signaling, transport, and metabolism